CTP biosynthesis via salvage pathway in Vibrio maritimus

Class: Pyrimidine metabolism. Proteins placed by automatic annotation (unreviewed entries).

Sub-pathway: CTP from cytidine
Step 1 of 3: uridine/cytidine kinase (EC 2.7.1.48). Genes: udk (JCM19235_4202, A0A090SKU5), udk (JCM19240_4121, A0A090T3S7)
  cytidine + ATP = CMP + ADP + H(+) [RHEA:24674]
  uridine + ATP = UMP + ADP + H(+) [RHEA:16825]
